A KEGG organism pathway
Organism: Shewanella zhangzhouensis (Prokaryotes > Bacteria > other Gammaproteobacteria > Shewanella)
Derived from the reference map by orthology, which does not show that the pathway is active here.

[Interactions and regulation (reference wiring, genes placed by orthology)]
  ptsP activates K0H63_08905 [ptsH] by phosphorylation.
  K0H63_08905 [ptsH] activates the complex of crr + K0H63_06175 [ptsG] and crr by phosphorylation.
  The complex of crr + K0H63_06175 [ptsG] is linked to D-Glucose 6-phosphate (relation type not given).
  crr is linked to Maltose 6'-phosphate/D-Glucose 6-phosphate (relation type not given).
  crr is linked to Arbutin 6-phosphate/Salicin 6-phosphate/6-Phospho-beta-D-glucosyl-(1,4)-D-glucose (relation type not given).
  crr is linked to N-Acetylmuramic acid 6-phosphate (relation type not given).
  crr is linked to alpha,alpha'-Trehalose 6-phosphate (relation type not given).
  D-Glucose is linked to the complex of crr + K0H63_06175 [ptsG] (relation type not given).
  Maltose/D-Glucose is linked to crr (relation type not given).
  ptsP activates K0H63_16945 [ptsO] by phosphorylation.
  K0H63_16945 [ptsO] activates ptsN by phosphorylation.
  Arbutin/Salicin/Cellobiose is linked to crr (relation type not given).
  Nitrogen is linked to ptsN (relation type not given).
  alpha,alpha-Trehalose is linked to crr (relation type not given).
  N-Acetylmuramate is linked to crr (relation type not given).

[Genes]
  ptsP (K0H63_08900): phosphoenolpyruvate--protein phosphotransferase [K08483; EC 2.7.3.9]
  K0H63_08905: HPr family phosphocarrier protein [K02784]
  crr (K0H63_08895): PTS glucose transporter subunit IIA [K02777; EC 2.7.1.-]
  K0H63_06175: PTS transporter subunit EIIC [K02779; EC 2.7.1.199]
  ptsP (K0H63_04720): phosphoenolpyruvate--protein phosphotransferase [K08484; EC 2.7.3.9]
  K0H63_16945: HPr family phosphocarrier protein [K08485]
  ptsN (K0H63_16935): PTS IIA-like nitrogen regulatory protein PtsN [K02806; EC 2.7.1.-]

This pathway is Phosphotransferase system (PTS) - Shewanella zhangzhouensis.
KEGG pathway szh02060
Class: Environmental Information Processing > Membrane transport
